Lipid metabolism > galactolipid and sulfolipid biosynthesis > UDP-sulfoquinovose:DAG sulfoquinovosyltransferase
Amborella trichopoda, MapMan bin assignment (PLAZA 5.0)

Identifier: 5.3.7
Parent bin: Lipid metabolism > galactolipid and sulfolipid biosynthesis

Genes assigned to this bin (1):
- ATR0618G034
